# Protein homeostasis > ubiquitin-proteasome system > ubiquitin-fold protein deconjugation > ubiquitin deconjugation > UBP deubiquitinase activities > deubiquitinase (UBP22)

Organism: Trifolium pratense
Source: MapMan bin assignment (PLAZA 5.0)

Genes assigned to this bin (2):
- TPR.G38840
- TPR.G7993

Identifier: 19.2.3.1.1.7
Parent bin: Protein homeostasis > ubiquitin-proteasome system > ubiquitin-fold protein deconjugation > ubiquitin deconjugation > UBP deubiquitinase activities
